# Protein biosynthesis > ribosome biogenesis > large ribosomal subunit (LSU) > LSU proteome > component RPL18a

Organism: Erigeron canadensis
Source: MapMan bin assignment (PLAZA 5.0)

Genes assigned to this bin (2):
- ECA234G4803
- ECA236G0831

Identifier: 17.1.2.1.19
Parent bin: Protein biosynthesis > ribosome biogenesis > large ribosomal subunit (LSU) > LSU proteome
